A KEGG organism pathway
Organism: Erythrobacter mangrovi (Prokaryotes > Bacteria > Alphaproteobacteria > Erythrobacter)
Derived from the reference map by orthology, which does not show that the pathway is active here.
Only part of this genome's gene assignments is listed here.

Reactions:
* 3-Dehydrosphinganine => Oxidized ceramide. 3-Dehydrosphinganine + Acyl-CoA <=> Oxidized ceramide + CoA (R13552, EC 2.3.1.-). Catalysed by bacterial ceramide synthase: HQR01_03080.

Name of this pathway: Sphingolipid metabolism - Erythrobacter mangrovi
KEGG pathway emv00600
Class: Metabolism > Lipid metabolism
